Zfp729b
Organism: Rattus norvegicus (translated from human by orthology)
Evidence: text mining, prediction, high-throughput screens or automatic expansion of pathway diagrams; not curated as such by hand
Identifier: A0A8I6ARL4

Text-mined or predicted regulation:
Transcription factors without a cited paper, each regulates transcription of Zfp729b: Egr1, Esr1 [PAZAR, DoRothEA confidence D]